Organism: Enterococcus pallens ATCC BAA-351. Proteins placed by automatic annotation (unreviewed entries).

Sub-pathway: (S)-lactate from pyruvate
Step 1 of 1: L-lactate dehydrogenase (EC 1.1.1.27). Genes: ldh (UAU_03244, R2S6W6)
  (S)-lactate + NAD(+) = pyruvate + NADH + H(+) [RHEA:23444]

Pathway: pyruvate fermentation to lactate (fermentation) in Enterococcus pallens ATCC BAA-351.
